A KEGG organism pathway
Organism: Carassius gibelio (silver crucian carp) (Eukaryotes > Animals > Fishes > Cypriniformes)
The steps and any description are KEGG's general ones. This genome's genes are matched to them by orthology.

## Genes
  127973013: CD80 antigen [K05412]

The pathway described above: Virion - Adenovirus - Carassius gibelio (silver crucian carp)
KEGG pathway cgib03267
Class: Genetic Information Processing > Information processing in viruses
